Pathway: Hedgehog signaling pathway - fly - Mycetomoellerius zeteki
KEGG pathway mzt04341
Organism: Mycetomoellerius zeteki (Eukaryotes > Animals > Insects > Hymenoptera)
Derived from the reference map by orthology, which does not show that the pathway is active here.
Only part of this genome's gene assignments is listed here.
Class: Environmental Information Processing > Signal transduction

Hedgehog (Hh) signaling plays essential roles in embryonic development and adult tissue homeostasis. It is first elucidated by genetic studies in Drosophila and the core of the Hh signaling pathway is conserved in evolution. The Hh signaling components include an important complex composed of Cos2, Fu, SuFu and Ci. In the absence of Hh, Ptc inhibits Smo and the complex promotes the formation of the Ci's repressor form CiR. In the presentation of Hh, binding Hh to Ptc relieves Smo repression, which results in Ci's activation and then the increased transcription of Hh target genes in the nucleus.

## Interactions and regulation (reference wiring, genes placed by orthology)
- ptc inhibits smo.
- 108730174 [BOI] binds ptc.
- Su(fu) binds ci.
- Pka-C1/108728594 [PKA] activates ci by phosphorylation.
- gish/108727370 [CSNK1A]/108722751 [CSNK1E] activates ci by phosphorylation.
- 108725037 [GSK3B] activates ci by phosphorylation.
- Smurf activates ptc.
- fu inhibits Su(fu).
- fu activates ci by phosphorylation.
- Su(fu) inhibits ci.
- Gprk2 activates smo by phosphorylation.
- Pka-C1/108728594 [PKA] activates smo by phosphorylation.
- gish/108727370 [CSNK1A]/108722751 [CSNK1E] activates smo by phosphorylation.
- The complex of slmb + Cul1 + SkpA + Roc1a ubiquitinates ci.
- ci represses expression of rdx, ptc, 108720867 [BMP4] and 108723235 [EN]/108723343 [EN].
- The complex of Cul3 + rdx ubiquitinates ci.
- ci induces expression of rdx, ptc, 108720867 [BMP4] and 108723235 [EN]/108723343 [EN].

## Genes
- 108725037: glycogen synthase kinase-3 beta isoform X1 [K03083; EC 2.7.11.26]
- SkpA (108724936): (RefSeq) S-phase kinase-associated protein 1 [K03094]
- Cul1 (108726430): cullin 1 [K03347]
- slmb (108730918): (RefSeq) beta-TrCP [K03362]
- Roc1a (108724961): E3 ubiquitin-protein ligase RBX1 [K03868; EC 2.3.2.32]
- Cul3 (108723029): cullin 3 [K03869]
- Pka-C1 (108722347): (RefSeq) cAMP-dependent protein kinase catalytic subunit [K04345; EC 2.7.11.11]
- 108728594: cAMP-dependent protein kinase catalytic subunit [K04345; EC 2.7.11.11]
- 108720867: bone morphogenetic protein 4 [K04662]
- Smurf (108721712): E3 ubiquitin ligase SMURF1/2 [K04678; EC 2.3.2.26]
- ptc (108724287): patched 1 [K06225]
- smo (108720821): smoothened [K06226]
- fu (108726837): fused [K06228; EC 2.7.11.1]
- Su(fu) (108720792): suppressor of fused [K06229]
- Gprk2 (108728674): G protein-coupled receptor kinase [K08291; EC 2.7.11.16]
- 108727370: casein kinase 1, alpha [K08957; EC 2.7.11.1]
- gish (108721248): casein kinase 1, gamma [K08958; EC 2.7.11.1]
- 108722751: casein kinase I isoform X1 [K08960; EC 2.7.11.1]
- 108723235: homeobox protein engrailed-1a [K09319]
- 108723343: muscle segmentation homeobox isoform X1 [K09319]
- rdx (108727660): speckle-type POZ protein [K10523]
- ci (108726297): (RefSeq) transcriptional activator cubitus interruptus [K16799]
- 108730174: brother of ihog [K20245]
- 108728060: protein dispatched 1 [K24680]
